Regulon: Jcr4S05150.10 targets
Species: Jatropha curcas
Database: PlantRegMap
Method: promoter scan with the factor's binding motif, no further support

Genes with the motif in their promoter (721):
Jcr4S20160.20, Jcr4S06973.30, Jcr4S00074.10, Jcr4U35815.10, Jcr4S00163.20, Jcr4S00097.40, Jcr4S04246.20, Jcr4S16086.30, Jcr4S00022.70, Jcr4S02139.40, Jcr4S04655.30, Jcr4S08404.10, Jcr4S21368.20, Jcr4U29912.10, Jcr4S05228.20, Jcr4S00042.160, Jcr4S00002.490, Jcr4S03335.20, Jcr4S21080.10, Jcr4S00314.100, Jcr4S00476.80, Jcr4U32170.10, Jcr4S26942.10, Jcr4S15644.10, Jcr4S11255.30,
Jcr4S03571.20, Jcr4U29432.10, Jcr4S00633.60, Jcr4S20380.10, Jcr4S01551.20, Jcr4S15774.40, Jcr4S10932.30, Jcr4S00025.30, Jcr4S00065.190, Jcr4S03172.20, Jcr4S00409.130, Jcr4U30767.10, Jcr4U30760.10, Jcr4S13928.20, Jcr4S00603.60, Jcr4S15587.10, Jcr4S01787.10, Jcr4S09831.50, Jcr4S01049.10, Jcr4S03226.10, Jcr4S00106.60, Jcr4S02388.30, Jcr4S04316.10, Jcr4S01820.10, Jcr4S00542.110,
Jcr4S13662.10, Jcr4S00053.10, Jcr4S02887.10, Jcr4S23150.10, Jcr4S00811.120, Jcr4S05490.20, Jcr4S00911.10, Jcr4S00750.70, Jcr4S00256.10, Jcr4S05335.10, Jcr4S00945.70, Jcr4S03177.20, Jcr4S04432.20, Jcr4S00200.30, Jcr4S21401.10, Jcr4S06976.30, Jcr4S00478.20, Jcr4S00982.100, Jcr4S01894.10, Jcr4S04620.30, Jcr4S03596.20, Jcr4S12792.10, Jcr4S07840.20, Jcr4S10538.20, Jcr4S01985.60,
Jcr4S01324.40, Jcr4S01701.30, Jcr4S00053.310, Jcr4S02521.40, Jcr4S10512.10, Jcr4S00038.140, Jcr4S16995.40, Jcr4S01102.90, Jcr4S03411.50, Jcr4S05712.20, Jcr4S03149.70, Jcr4S00675.20, Jcr4S00842.10, Jcr4S02103.10, Jcr4S02683.30, Jcr4S06011.30, Jcr4S00033.120, Jcr4S07108.10, Jcr4S25125.10, Jcr4S01421.20, Jcr4S08923.10, Jcr4S03163.10, Jcr4S28618.10, Jcr4S00661.60, Jcr4S08055.30,
Jcr4S00141.170, Jcr4S04263.70, Jcr4S08535.40, Jcr4S00190.90, Jcr4S10051.30, Jcr4S08278.20, Jcr4S01799.20, Jcr4S00730.90, Jcr4S03786.20, Jcr4S00379.160, Jcr4S06236.40, Jcr4S22320.20, Jcr4S05404.40, Jcr4S01547.30, Jcr4S02873.10, Jcr4S00038.70, Jcr4S05382.20, Jcr4S00021.370, Jcr4S01404.60, Jcr4S02652.20, Jcr4S12569.10, Jcr4S00766.10, Jcr4S15774.30, Jcr4S05620.10, Jcr4S19125.10,
Jcr4S16200.30, Jcr4S26430.20, Jcr4S00576.40, Jcr4S00038.80, Jcr4S00053.80, Jcr4U30945.20, Jcr4S00872.20, Jcr4S10672.10, Jcr4S05936.20, Jcr4S00148.110, Jcr4S01974.120, Jcr4S04325.10, Jcr4S00574.80, Jcr4S04548.10, Jcr4S00275.40, Jcr4S13186.20, Jcr4S00194.40, Jcr4S02473.10, Jcr4S01562.20, Jcr4S00102.10, Jcr4S04262.10, Jcr4S06089.10, Jcr4U29314.10, Jcr4S01186.20, Jcr4S07050.20,
Jcr4S01862.20, Jcr4S05770.30, Jcr4S00340.50, Jcr4S19776.10, Jcr4S01921.10, Jcr4S19789.30, Jcr4S15381.30, Jcr4S12738.20, Jcr4U33194.10, Jcr4S20240.10, Jcr4S08247.30, Jcr4S22460.10, Jcr4S00057.310, Jcr4S00039.20, Jcr4S16119.10, Jcr4S01391.50, Jcr4S08802.60, Jcr4S06922.30, Jcr4S02854.10, Jcr4S01752.10, Jcr4S02962.20, Jcr4S21344.20, Jcr4S11123.10, Jcr4S02802.50, Jcr4S02433.70,
Jcr4S04262.50, Jcr4S00062.100, Jcr4S08638.30, Jcr4S00858.80, Jcr4S00297.70, Jcr4S19691.10, Jcr4S00067.120, Jcr4S00939.30, Jcr4S01941.50, Jcr4S01278.10, Jcr4S02214.20, Jcr4S16850.20, Jcr4S02940.70, Jcr4S00013.180, Jcr4S00624.30, Jcr4S00982.110, Jcr4S02603.10, Jcr4S12017.30, Jcr4S00969.70, Jcr4S11064.10, Jcr4S24221.10, Jcr4S01187.20, Jcr4U31140.10, Jcr4S00284.40, Jcr4S03723.20,
Jcr4S00273.150, Jcr4S00131.140, Jcr4S00043.110, Jcr4S07807.20, Jcr4S16953.10, Jcr4S01613.80, Jcr4S22921.10, Jcr4S00488.40, Jcr4S09706.30, Jcr4S00304.30, Jcr4S26717.20, Jcr4S02026.40, Jcr4S20057.20, Jcr4S06930.40, Jcr4S01363.40, Jcr4S11182.20, Jcr4S07508.10, Jcr4S14279.10, Jcr4S06083.30, Jcr4S00916.30, Jcr4S00880.60, Jcr4S00874.50, Jcr4S00425.50, Jcr4S10074.20, Jcr4S16994.40,
Jcr4S02532.80, Jcr4S12544.10, Jcr4S02354.10, Jcr4S00334.60, Jcr4S00137.40, Jcr4S01215.100, Jcr4S03251.10, Jcr4S09831.40, Jcr4S21443.10, Jcr4U34163.10, Jcr4S02875.30, Jcr4S00141.90, Jcr4S03790.40, Jcr4S00491.80, Jcr4S01895.30, Jcr4U34732.10, Jcr4S09771.10, Jcr4S16409.20, Jcr4S05416.20, Jcr4S03307.50, Jcr4S03069.10, Jcr4S00112.40, Jcr4S04095.10, Jcr4S07849.20, Jcr4S00043.70,
Jcr4U31048.20, Jcr4S01019.40, Jcr4S02643.30, Jcr4S13609.10, Jcr4S02912.30, Jcr4S08271.10, Jcr4S10714.10, Jcr4S01038.110, Jcr4S01696.10, Jcr4S03288.10, Jcr4S00467.90, Jcr4S22004.20, Jcr4S02161.20, Jcr4S02314.30, Jcr4S08591.10, Jcr4S03000.60, Jcr4S00008.180, Jcr4S02081.40, Jcr4S00757.40, Jcr4S00359.10, Jcr4S16390.20, Jcr4S09901.10, Jcr4S00043.120, Jcr4S01885.10, Jcr4S01120.10,
Jcr4U31032.10, Jcr4S08441.10, Jcr4U29046.40, Jcr4S04065.30, Jcr4S07694.30, Jcr4S02266.20, Jcr4S08626.10, Jcr4S16987.30, Jcr4S01186.110, Jcr4S13720.10, Jcr4S13064.10, Jcr4S00025.70, Jcr4S16231.10, Jcr4S10989.10, Jcr4S06356.10, Jcr4S06973.20, Jcr4S00375.50, Jcr4S07275.10, Jcr4S00412.30, Jcr4S11127.20, Jcr4S16228.10, Jcr4S23455.10, Jcr4S13626.20, Jcr4S01826.20, Jcr4S00006.70,
Jcr4S17092.10, Jcr4S15478.10, Jcr4S01616.20, Jcr4S26377.10, Jcr4S07797.10, Jcr4S01139.60, Jcr4S00065.20, Jcr4S00585.50, Jcr4S05111.30, Jcr4S07487.20, Jcr4S12296.20, Jcr4S13297.20, Jcr4S00573.40, Jcr4U29301.10, Jcr4S00862.50, Jcr4S05245.20, Jcr4S09348.40, Jcr4S03900.60, Jcr4S00576.30, Jcr4S01820.40, Jcr4S02537.40, Jcr4S02421.10, Jcr4S00346.60, Jcr4S00455.60, Jcr4S04623.30,
Jcr4S00679.130, Jcr4S02999.60, Jcr4S00853.60, Jcr4S00052.80, Jcr4S00009.70, Jcr4S09833.10, Jcr4S08628.10, Jcr4S00425.70, Jcr4S00288.50, Jcr4S02894.10, Jcr4S02861.20, Jcr4S00901.40, Jcr4S00022.140, Jcr4S00218.40, Jcr4S12859.50, Jcr4S05038.20, Jcr4S03240.10, Jcr4S00192.90, Jcr4S21139.10, Jcr4S12411.10, Jcr4S15152.10, Jcr4S16228.20, Jcr4S05997.10, Jcr4S07099.20, Jcr4S00899.30,
Jcr4S22169.20, Jcr4S01292.10, Jcr4S16285.20, Jcr4S12978.10, Jcr4S13361.10, Jcr4S00014.30, Jcr4U31938.10, Jcr4S10696.30, Jcr4S12670.10, Jcr4S01728.30, Jcr4S00880.90, Jcr4S02330.10, Jcr4S01180.40, Jcr4S06595.20, Jcr4S19827.20, Jcr4S00617.130, Jcr4S01475.30, Jcr4S00719.130, Jcr4S01653.30, Jcr4S06366.30, Jcr4S20621.10, Jcr4S28299.20, Jcr4S00167.90, Jcr4S03835.20, Jcr4S00253.140,
Jcr4S00266.40, Jcr4S03173.10, Jcr4S00378.130, Jcr4S00101.60, Jcr4S00177.50, Jcr4S02163.30, Jcr4S11127.10, Jcr4S00205.140, Jcr4U33184.10, Jcr4S00148.80, Jcr4S24285.10, Jcr4S00034.50, Jcr4S00998.60, Jcr4S10893.10, Jcr4S00686.20, Jcr4S13691.20, Jcr4S01508.40, Jcr4S01323.40, Jcr4S05821.20, Jcr4S21368.10, Jcr4S00138.50, Jcr4S02881.30, Jcr4S01509.20, Jcr4S04413.30, Jcr4S15729.10,
Jcr4S00008.390, Jcr4S06419.10, Jcr4S02312.30, Jcr4U30616.10, Jcr4S05587.20, Jcr4S07849.10, Jcr4S03988.10, Jcr4S01295.40, Jcr4S13323.60, Jcr4S06545.20, Jcr4S02905.10, Jcr4S25999.10, Jcr4S00034.200, Jcr4S02009.20, Jcr4S00197.150, Jcr4S00406.70, Jcr4S07159.10, Jcr4S05396.10, Jcr4S23164.10, Jcr4S08055.20, Jcr4S00719.100, Jcr4S08971.30, Jcr4S02124.10, Jcr4S01938.40, Jcr4S07286.20,
Jcr4S17182.20, Jcr4S04376.50, Jcr4S12092.30, Jcr4S04873.20, Jcr4S01509.70, Jcr4S00481.30, Jcr4S12033.20, Jcr4S13140.30, Jcr4S00420.60, Jcr4S12360.10, Jcr4S00090.20, Jcr4S01906.50, Jcr4S01196.20, Jcr4S19867.20, Jcr4S03299.10, Jcr4S12982.20, Jcr4S00686.90, Jcr4S01670.20, Jcr4S17749.10, Jcr4S04672.10, Jcr4S01358.10, Jcr4S16988.10, Jcr4S09122.50, Jcr4S01045.10, Jcr4S20036.10,
Jcr4S07536.10, Jcr4S21284.10, Jcr4S10347.20, Jcr4S08351.10, Jcr4S00224.90, Jcr4S15920.10, Jcr4S00208.310, Jcr4S15982.20, Jcr4S02550.10, Jcr4S15102.40, Jcr4S06700.20, Jcr4S03038.10, Jcr4S06509.20, Jcr4S00142.10, Jcr4S07026.30, Jcr4S12201.10, Jcr4S09686.60, Jcr4S00051.50, Jcr4S02538.20, Jcr4S05351.70, Jcr4S00155.80, Jcr4S03062.10, Jcr4S03731.10, Jcr4S00008.110, Jcr4S00867.110,
Jcr4S01196.10, Jcr4S00208.300, Jcr4S07722.10, Jcr4S02530.10, Jcr4S00003.420, Jcr4S05689.40, Jcr4S00680.100, Jcr4S01531.20, Jcr4S16270.20, Jcr4S03388.60, Jcr4S01788.20, Jcr4U31013.10, Jcr4S03292.20, Jcr4S21106.10, Jcr4S00036.260, Jcr4S15642.20, Jcr4S08086.10, Jcr4S03549.20, Jcr4S04746.10, Jcr4S06486.10, Jcr4S02999.50, Jcr4S07688.10, Jcr4U29448.30, Jcr4S13516.40, Jcr4S00297.30,
Jcr4S00922.40, Jcr4S04625.40, Jcr4S03888.20, Jcr4S03518.40, Jcr4S00541.80, Jcr4S07494.70, Jcr4S02230.40, Jcr4S01494.10, Jcr4S05310.20, Jcr4S12974.30, Jcr4S01180.50, Jcr4S02370.90, Jcr4S02283.20, Jcr4S00167.130, Jcr4S01542.10, Jcr4S00441.70, Jcr4S02370.100, Jcr4S00118.160, Jcr4S02112.20, Jcr4S00003.360, Jcr4S11659.20, Jcr4S00604.10, Jcr4S02305.20, Jcr4S00811.70, Jcr4S23161.10,
Jcr4S06561.10, Jcr4S26407.50, Jcr4S13201.20, Jcr4S03548.10, Jcr4S03493.70, Jcr4S00656.50, Jcr4S02039.40, Jcr4S13764.60, Jcr4S09034.10, Jcr4S00619.60, Jcr4S00836.100, Jcr4S04110.20, Jcr4S20074.30, Jcr4S04148.10, Jcr4S06116.30, Jcr4S00141.80, Jcr4S00037.30, Jcr4S00736.160, Jcr4S01583.40, Jcr4S00778.30, Jcr4S08606.10, Jcr4S03945.10, Jcr4S01843.10, Jcr4S00672.110, Jcr4S05593.40,
Jcr4S01258.20, Jcr4S03427.10, Jcr4S00074.20, Jcr4U33210.10, Jcr4S00123.10, Jcr4S05165.30, Jcr4S02532.70, Jcr4S06059.10, Jcr4S06312.10, Jcr4S00981.30, Jcr4S05353.20, Jcr4S03516.30, Jcr4S28288.30, Jcr4S02712.10, Jcr4S02854.30, Jcr4S00343.90, Jcr4S23636.10, Jcr4S08363.10, Jcr4S03220.30, Jcr4S00009.10, Jcr4S25528.10, Jcr4S01573.100, Jcr4S10321.10, Jcr4S00160.120, Jcr4S00170.110,
Jcr4S01242.20, Jcr4S14239.30, Jcr4S20904.10, Jcr4S00175.70, Jcr4S02548.20, Jcr4S09389.20, Jcr4S15357.10, Jcr4S01712.20, Jcr4S00213.70, Jcr4S00398.90, Jcr4S00957.40, Jcr4S09184.20, Jcr4S01276.90, Jcr4S18409.20, Jcr4S01532.40, Jcr4S00435.130, Jcr4S03289.20, Jcr4S13372.10, Jcr4S00297.100, Jcr4S02030.20, Jcr4S02548.50, Jcr4S04223.20, Jcr4S05303.30, Jcr4S09857.30, Jcr4S11523.10,
Jcr4S12771.20, Jcr4S03897.10, Jcr4S00150.160, Jcr4S06545.10, Jcr4U31372.20, Jcr4S00259.100, Jcr4S07494.10, Jcr4S00445.80, Jcr4S00170.180, Jcr4S04703.10, Jcr4S00978.70, Jcr4S09440.10, Jcr4S13202.20, Jcr4S00535.130, Jcr4S02433.60, Jcr4S17700.10, Jcr4S00025.80, Jcr4S00041.10, Jcr4S26942.20, Jcr4S03135.10, Jcr4S00061.60, Jcr4S00022.290, Jcr4S03208.30, Jcr4S00418.80, Jcr4S18999.10,
Jcr4S28164.10, Jcr4U31811.10, Jcr4S04398.50, Jcr4S00174.80, Jcr4S19594.10, Jcr4S00114.20, Jcr4S22362.20, Jcr4S05652.10, Jcr4S00552.150, Jcr4S07993.20, Jcr4S06312.30, Jcr4S09198.40, Jcr4S16768.10, Jcr4S00168.180, Jcr4S00223.80, Jcr4S00045.10, Jcr4S01157.10, Jcr4S03000.20, Jcr4S00520.140, Jcr4S00929.20, Jcr4S00101.20, Jcr4S00126.90, Jcr4U31319.20, Jcr4S00401.90, Jcr4S01748.70,
Jcr4S01018.30, Jcr4S01620.10, Jcr4S01955.40, Jcr4S04670.20, Jcr4S21498.10, Jcr4S17045.10, Jcr4S10232.10, Jcr4S27502.10, Jcr4S00099.60, Jcr4S00184.160, Jcr4S01285.140, Jcr4S23222.10, Jcr4S00320.130, Jcr4S06949.20, Jcr4S00344.30, Jcr4S00038.160, Jcr4S13150.10, Jcr4S00004.450, Jcr4S00182.110, Jcr4S01134.30, Jcr4U38951.10, Jcr4S03029.40, Jcr4S15600.10, Jcr4S14272.10, Jcr4U29208.20,
Jcr4S08472.10, Jcr4S02905.20, Jcr4S07606.20, Jcr4S27233.20, Jcr4S26568.10, Jcr4S02741.20, Jcr4S04595.10, Jcr4S01018.20, Jcr4S07832.30, Jcr4S00227.40, Jcr4S08686.10, Jcr4S00679.80, Jcr4S04404.10, Jcr4S03204.30, Jcr4U29193.10, Jcr4S03342.50, Jcr4S05688.10, Jcr4S08020.40, Jcr4S14330.10, Jcr4S13488.30, Jcr4S13215.20, Jcr4U30891.20, Jcr4S05188.50, Jcr4S00027.160, Jcr4S09286.30,
Jcr4S00615.70, Jcr4S00269.10, Jcr4S12876.10, Jcr4S00359.80, Jcr4S08338.30, Jcr4S02222.10, Jcr4S00905.30, Jcr4S00053.290, Jcr4S00190.120, Jcr4U30995.30, Jcr4S13160.10, Jcr4S02669.60, Jcr4S21217.20, Jcr4S14046.10, Jcr4S03387.10, Jcr4U34421.10, Jcr4S00547.10, Jcr4S06752.20, Jcr4S07358.40, Jcr4S06578.20, Jcr4S01509.10
